Regulon: PK02169.1 targets
Species: Cannabis sativa
Database: PlantRegMap
Method: promoter scan with the factor's binding motif, no further support

Genes with the motif in their promoter (2549):
PK00009.1, PK00039.1, PK00039.1_2, PK00072.1_3, PK00075.1, PK00080.1_3, PK00095.1, PK00099.1, PK00102.1, PK00102.2, PK00102.3, PK00104.2_3, PK00109.1_2, PK00110.1, PK00138.1, PK00138.1_2, PK00142.1, PK00142.1_2, PK00154.1, PK00173.17_2, PK00189.1_2, PK00189.1_4, PK00189.2, PK00189.2_2, PK00193.3,
PK00202.7, PK00202.7_3, PK00202.7_4, PK00202.7_5, PK00237.1, PK00260.1_181, PK00260.1_2, PK00260.1_41, PK00260.1_47, PK00260.1_96, PK00273.1, PK00280.1_2, PK00280.1_3, PK00280.2, PK00281.1_3, PK00288.1, PK00288.1_2, PK00352.1_2, PK00352.1_3, PK00352.2, PK00352.2_2, PK00352.3, PK00376.1, PK00385.1_3, PK00389.1,
PK00411.1, PK00411.1_2, PK00463.1, PK00463.1_2, PK00472.2_2, PK00477.1, PK00477.1_2, PK00479.1, PK00479.1_2, PK00479.2, PK00479.2_2, PK00489.1, PK00499.1_2, PK00533.1_2, PK00547.1, PK00547.1_3, PK00547.1_5, PK00550.1_2, PK00550.1_3, PK00558.1, PK00598.1, PK00599.1_2, PK00614.1, PK00614.1_2, PK00624.1,
PK00624.1_2, PK00624.2, PK00632.1, PK00634.1, PK00634.1_4, PK00669.2, PK00698.1_2, PK00702.15, PK00702.18, PK00704.1, PK00714.1_2, PK00714.1_4, PK00733.1, PK00737.1_2, PK00757.1_3, PK00757.1_4, PK00793.1, PK00793.2, PK00848.1, PK00864.1, PK00897.1, PK00897.1_2, PK00897.1_3, PK00904.1, PK00904.2,
PK00913.1, PK00915.1_5, PK00958.1, PK00959.1, PK00975.1_2, PK00983.1_4, PK00984.1_2, PK00984.2, PK00990.1, PK00991.1, PK00991.2, PK00991.3, PK01013.1, PK01020.1, PK01023.14_116, PK01023.14_146, PK01023.4_5, PK01036.1_3, PK01038.5_3, PK01123.1_2, PK01123.1_3, PK01123.2, PK01123.2_2, PK01128.3, PK01146.4,
PK01164.1_2, PK01164.1_3, PK01171.7, PK01187.2_4, PK01191.1, PK01228.5_4, PK01228.5_5, PK01250.1, PK01250.1_2, PK01265.1_2, PK01274.1, PK01274.1_2, PK01274.2, PK01274.2_2, PK01276.1_2, PK01289.1, PK01289.1_2, PK01301.1, PK01301.2, PK01301.3, PK01348.1, PK01348.1_2, PK01370.1_2, PK01371.1, PK01371.2,
PK01389.1_2, PK01390.1_10, PK01390.1_6, PK01396.1_2, PK01401.1, PK01417.1_7, PK01433.2, PK01433.2_2, PK01460.1, PK01471.1_2, PK01471.1_4, PK01477.1, PK01487.1_162, PK01487.1_332, PK01487.1_528, PK01487.1_67, PK01487.1_681, PK01502.2, PK01502.2_2, PK01505.1, PK01505.2, PK01551.1, PK01566.1, PK01588.1, PK01594.1,
PK01594.2, PK01616.1_2, PK01616.1_3, PK01616.3_2, PK01616.3_3, PK01628.1_2, PK01628.1_3, PK01633.1_6, PK01635.1, PK01669.1, PK01669.1_2, PK01671.1, PK01681.1_4, PK01681.2_3, PK01693.1, PK01693.1_2, PK01696.1, PK01696.2, PK01700.1, PK01700.1_3, PK01711.6, PK01728.1, PK01749.1, PK01749.1_2, PK01770.1_2,
PK01771.1, PK01772.1, PK01782.1, PK01790.3, PK01795.14, PK01795.8, PK01815.1, PK01840.1_3, PK01840.1_4, PK01842.1_4, PK01842.2_3, PK01842.3_3, PK01895.1, PK01895.1_2, PK01895.1_4, PK01938.2, PK01955.1, PK01956.1_4, PK01970.3_17, PK02022.1_2, PK02049.1, PK02053.1, PK02094.1, PK02094.1_2, PK02094.1_3,
PK02100.1, PK02100.1_2, PK02114.1, PK02114.1_2, PK02119.1, PK02119.1_2, PK02123.1, PK02148.1_2, PK02154.1, PK02184.1, PK02184.1_2, PK02184.1_3, PK02215.1, PK02215.1_2, PK02241.1_3, PK02247.1_2, PK02247.1_3, PK02282.1_2, PK02286.1_3, PK02347.1_4, PK02353.1, PK02371.1, PK02374.1_4, PK02401.1_5, PK02401.2_3,
PK02412.1, PK02447.1_3, PK02450.1, PK02451.1, PK02454.2_4, PK02464.1, PK02464.1_2, PK02467.1, PK02473.1, PK02473.3, PK02489.1, PK02497.2, PK02497.2_2, PK02502.1_2, PK02506.1, PK02534.1, PK02614.1, PK02677.2_27, PK02692.1, PK02719.2, PK02719.2_2, PK02748.1_5, PK02766.1, PK02773.1_2, PK02786.1_2,
PK02820.1, PK02826.2, PK02832.1, PK02834.1_2, PK02838.3_2, PK02838.7, PK02840.2, PK02840.2_2, PK02859.1, PK02866.1, PK02866.1_2, PK02897.1_2, PK02897.1_4, PK02898.1_4, PK02898.3, PK02898.9, PK02913.2, PK02913.2_2, PK02913.3, PK02913.3_2, PK02923.1, PK02923.1_2, PK02936.2_2, PK02937.1_2, PK02937.3_2,
PK02942.1, PK02946.1, PK02946.1_2, PK02966.1_2, PK02966.2_2, PK02966.3, PK02987.2_106, PK02987.2_128, PK02987.2_142, PK02987.2_144, PK02987.2_161, PK02987.2_162, PK02987.2_228, PK02987.2_236, PK02987.2_6, PK02987.4_10, PK02987.4_123, PK02987.4_150, PK02987.4_171, PK02987.4_173, PK02987.4_195, PK02987.4_196, PK02987.4_270, PK02987.4_277, PK03013.1,
PK03044.2, PK03053.1, PK03073.1, PK03084.1, PK03093.1, PK03096.1_4, PK03106.2, PK03111.1, PK03114.1, PK03114.1_3, PK03114.1_4, PK03114.2, PK03114.2_3, PK03114.2_4, PK03158.1, PK03158.2, PK03168.1, PK03175.1_6, PK03195.1_2, PK03195.2_2, PK03203.1, PK03216.1, PK03216.1_2, PK03246.1_3, PK03272.1_2,
PK03285.1, PK03289.1_2, PK03289.1_3, PK03289.2_2, PK03289.2_3, PK03294.1, PK03295.1, PK03295.1_2, PK03331.1, PK03336.1, PK03336.1_3, PK03336.1_5, PK03336.2, PK03336.3, PK03336.3_2, PK03343.1_2, PK03362.1_2, PK03369.1_2, PK03408.1, PK03418.1, PK03422.2, PK03423.1_2, PK03454.1_2, PK03479.1, PK03492.2_2,
PK03492.2_5, PK03492.2_6, PK03492.2_8, PK03492.2_9, PK03505.1, PK03515.1, PK03547.1, PK03566.1, PK03567.1, PK03577.1, PK03596.1_2, PK03596.1_3, PK03614.1_4, PK03620.1, PK03631.1, PK03631.1_2, PK03645.1_2, PK03652.1, PK03660.1_2, PK03664.1_3, PK03679.2, PK03685.1_2, PK03700.1_2, PK03704.2, PK03704.3,
PK03729.1_2, PK03739.1, PK03775.1, PK03795.2, PK03807.1, PK03818.1_4, PK03823.1_2, PK03844.1_2, PK03844.2_2, PK03869.1, PK03869.2, PK03897.1, PK03926.1_4, PK03931.2_3, PK03956.1, PK03970.1_2, PK04010.1, PK04013.1, PK04082.1, PK04091.1_2, PK04091.1_3, PK04094.1_3, PK04103.1_2, PK04112.1, PK04112.1_2,
PK04117.1, PK04117.1_2, PK04117.2_2, PK04117.2_4, PK04121.1_3, PK04164.1_3, PK04164.2, PK04182.1, PK04182.1_2, PK04278.1_2, PK04281.1, PK04282.1, PK04296.1, PK04296.1_4, PK04299.1, PK04306.1, PK04319.1, PK04319.2, PK04337.1_2, PK04341.1_5, PK04353.1, PK04353.2, PK04359.1_5, PK04375.1, PK04375.1_2,
PK04391.1, PK04391.1_2, PK04393.1, PK04401.1, PK04405.1, PK04439.1, PK04454.1_4, PK04474.3, PK04477.1, PK04477.2, PK04478.1_2, PK04490.1_2, PK04490.2, PK04502.2_2, PK04506.1, PK04532.1_4, PK04565.1_4, PK04583.2, PK04585.1, PK04585.1_3, PK04603.1, PK04603.1_2, PK04617.1_4, PK04619.1_2, PK04639.4,
PK04639.4_2, PK04674.1, PK04694.1_2, PK04694.1_4, PK04696.1, PK04699.1, PK04707.1, PK04708.1, PK04749.1_4, PK04749.2_3, PK04760.1, PK04769.1, PK04774.1, PK04783.1, PK04783.2, PK04799.1_4, PK04819.1_2, PK04819.2_2, PK04824.1_3, PK04825.1, PK04837.1, PK04837.1_2, PK04852.1, PK04852.1_2, PK04876.2,
PK04876.2_2, PK04880.1, PK04887.1, PK04903.1, PK04941.1_2, PK04941.1_3, PK04941.1_4, PK04958.1, PK04958.1_2, PK04959.1_2, PK04979.1_2, PK04979.1_3, PK04984.1, PK04984.2, PK04986.1_3, PK04986.1_4, PK05013.1, PK05013.2, PK05013.2_2, PK05041.1_2, PK05080.2_3, PK05089.1, PK05089.1_2, PK05104.1, PK05111.1,
PK05161.1_2, PK05163.1_2, PK05165.1_2, PK05165.1_3, PK05165.1_4, PK05210.1, PK05210.1_2, PK05210.2, PK05210.2_2, PK05216.1, PK05219.1, PK05219.3, PK05261.4, PK05270.1, PK05270.1_2, PK05294.1, PK05297.1, PK05297.1_2, PK05336.1, PK05386.1, PK05387.1, PK05387.1_2, PK05403.1, PK05403.1_2, PK05403.2,
PK05403.2_2, PK05415.1, PK05435.1, PK05452.1, PK05458.1, PK05466.1_4, PK05492.1, PK05492.1_2, PK05510.1, PK05516.1, PK05524.1, PK05533.11, PK05538.2_2, PK05572.1, PK05572.6, PK05593.1, PK05593.1_2, PK05635.1, PK05635.1_2, PK05644.1, PK05651.1, PK05660.1, PK05660.1_2, PK05660.1_3, PK05702.1,
PK05726.1_3, PK05763.1_3, PK05857.1, PK05857.1_2, PK05864.1, PK05864.2, PK05880.1, PK05880.1_2, PK05908.1, PK05914.1, PK05914.2, PK05917.1, PK05957.3_3, PK05984.3, PK05984.7, PK05989.1, PK05989.1_2, PK05996.1_4, PK06004.1, PK06021.1, PK06030.2, PK06041.1, PK06041.1_2, PK06041.2, PK06041.2_2,
PK06054.1_4, PK06054.1_5, PK06054.2_3, PK06054.2_4, PK06060.1, PK06070.1_4, PK06070.2_3, PK06070.2_4, PK06089.1_4, PK06089.2, PK06103.1, PK06131.1_2, PK06131.1_3, PK06131.1_4, PK06134.1_2, PK06134.1_3, PK06152.1, PK06170.2_3, PK06175.1, PK06175.1_2, PK06177.1, PK06236.1, PK06252.1, PK06254.1_2, PK06260.1_2,
PK06270.2, PK06287.1_2, PK06287.1_4, PK06287.2_3, PK06294.1, PK06304.1_2, PK06304.1_3, PK06311.1, PK06311.1_2, PK06325.1, PK06332.1, PK06338.1, PK06377.1, PK06377.2, PK06377.3, PK06377.5, PK06378.1_2, PK06379.1, PK06383.1, PK06392.1, PK06411.1_2, PK06411.2_2, PK06425.1_3, PK06429.1, PK06429.2,
PK06473.1, PK06473.2, PK06486.1, PK06486.1_2, PK06491.2, PK06491.2_2, PK06491.2_3, PK06496.1, PK06496.2, PK06514.1_2, PK06532.1_4, PK06532.2_3, PK06536.1_17, PK06544.1, PK06544.1_4, PK06544.2, PK06559.1, PK06559.1_2, PK06571.1_3, PK06591.1, PK06614.2_3, PK06614.4_187, PK06614.4_33, PK06622.1_2, PK06641.1_3,
PK06670.1, PK06681.1_4, PK06729.2_2, PK06729.2_3, PK06779.4, PK06779.4_2, PK06803.1_5, PK06822.1, PK06861.1, PK06861.2, PK06865.1, PK06865.2, PK06868.2, PK06868.2_2, PK06881.1_2, PK06889.1, PK06892.1_3, PK06921.1, PK06934.1, PK06934.1_2, PK06934.2_2, PK06939.1, PK06941.1_2, PK06941.1_3, PK06947.1,
PK06957.1, PK06960.1, PK06960.1_3, PK06960.2, PK06981.1, PK06987.1, PK06999.1_2, PK06999.2_2, PK07002.1, PK07010.1_2, PK07014.1_2, PK07014.2_2, PK07016.1, PK07016.1_3, PK07040.2, PK07058.1, PK07076.1_2, PK07076.2_2, PK07079.1_4, PK07088.1_2, PK07101.1, PK07111.1, PK07119.1_3, PK07128.1_2, PK07198.5_2,
PK07213.1, PK07213.2, PK07213.3, PK07214.1, PK07214.1_2, PK07214.2, PK07214.2_2, PK07216.1_3, PK07216.1_4, PK07216.2, PK07216.2_2, PK07227.1, PK07227.2, PK07240.2_2, PK07240.2_3, PK07277.1, PK07277.1_2, PK07287.1, PK07287.1_2, PK07294.1, PK07330.2, PK07330.3, PK07350.1_19, PK07355.1, PK07381.2,
PK07381.3, PK07381.3_2, PK07402.1_2, PK07408.1, PK07408.1_2, PK07409.1, PK07409.4, PK07419.1, PK07421.1, PK07421.1_2, PK07430.1_2, PK07475.1_2, PK07494.1, PK07515.1_3, PK07548.5, PK07549.1, PK07560.2_2, PK07597.1_2, PK07597.2_2, PK07601.1_2, PK07601.1_3, PK07654.1_2, PK07669.1, PK07689.1_3, PK07689.1_4,
PK07700.1_4, PK07708.1, PK07708.1_2, PK07759.1_2, PK07777.1_2, PK07787.1, PK07887.1, PK07887.1_2, PK07916.1, PK07918.1_2, PK07919.1, PK07919.2, PK07938.2, PK07938.3, PK07938.5, PK07938.5_2, PK07938.5_3, PK07974.1, PK07994.1, PK07995.1, PK07997.1, PK08027.1_2, PK08027.1_3, PK08027.3_2, PK08027.3_3,
PK08032.1, PK08047.1, PK08048.1, PK08076.1_4, PK08098.2, PK08108.1_3, PK08108.2_3, PK08120.1_3, PK08130.1_4, PK08130.2_4, PK08130.3, PK08130.3_2, PK08140.1, PK08140.2_2, PK08168.2_3, PK08188.1_3, PK08188.1_5, PK08189.1_2, PK08196.1, PK08211.1, PK08211.1_2, PK08211.1_3, PK08216.1, PK08216.2, PK08218.1,
PK08218.1_2, PK08227.1, PK08233.2, PK08246.1_2, PK08266.1, PK08266.1_2, PK08273.1, PK08290.1_6, PK08290.2_3, PK08316.1, PK08317.1, PK08352.1_2, PK08352.1_3, PK08360.1, PK08360.1_3, PK08360.2, PK08387.1_8, PK08387.2, PK08387.2_2, PK08400.1_2, PK08400.1_7, PK08469.1, PK08469.2, PK08506.1_2, PK08518.1,
PK08520.1, PK08520.2, PK08561.3, PK08561.3_4, PK08564.1, PK08583.1, PK08590.1, PK08605.1_2, PK08607.4, PK08623.1, PK08624.1, PK08624.1_2, PK08629.1, PK08662.1, PK08672.1_2, PK08672.1_3, PK08674.1_2, PK08674.2_2, PK08683.1, PK08691.1_23, PK08691.1_46, PK08705.1, PK08708.1, PK08721.1, PK08721.1_2,
PK08723.1_3, PK08730.1, PK08751.1, PK08753.1, PK08753.1_2, PK08760.2, PK08840.1_2, PK08840.1_3, PK08842.1, PK08842.1_2, PK08842.2_2, PK08842.2_3, PK08843.1_2, PK08863.1, PK08863.1_2, PK08863.2, PK08863.4, PK08865.1_2, PK08874.1, PK08914.1, PK08918.1_2, PK08929.1, PK08957.1, PK08957.1_2, PK08976.1,
PK08996.2_2, PK09000.1_2, PK09009.1, PK09009.1_2, PK09009.2, PK09009.2_2, PK09011.1_3, PK09011.1_5, PK09019.1_3, PK09047.1, PK09064.1, PK09079.1, PK09093.4, PK09107.1, PK09107.2, PK09125.1_2, PK09129.1, PK09129.1_4, PK09139.1, PK09176.1, PK09197.1, PK09200.1, PK09219.1, PK09309.1_3, PK09321.1,
PK09321.2, PK09326.1, PK09326.1_3, PK09326.1_5, PK09326.1_6, PK09326.2, PK09326.2_3, PK09326.2_5, PK09326.2_6, PK09326.3, PK09326.3_3, PK09326.3_5, PK09326.3_6, PK09335.1, PK09335.1_3, PK09366.1, PK09373.1, PK09374.1, PK09382.1, PK09390.1, PK09390.2, PK09397.1_2, PK09399.1, PK09408.4, PK09408.4_4,
PK09408.4_5, PK09426.1, PK09426.1_2, PK09457.2, PK09457.2_2, PK09506.1_4, PK09506.2_4, PK09511.1, PK09513.1_2, PK09546.1, PK09555.1, PK09556.1, PK09556.1_2, PK09594.1, PK09598.1_2, PK09599.1_3, PK09633.1, PK09633.1_4, PK09636.1, PK09653.1, PK09655.1_2, PK09655.1_4, PK09692.2, PK09694.1, PK09719.1,
PK09719.1_3, PK09719.2, PK09719.2_3, PK09725.1_2, PK09740.1_3, PK09740.1_4, PK09769.1, PK09812.2, PK09827.1, PK09827.1_2, PK09831.2, PK09851.1_3, PK09851.1_4, PK09851.2, PK09855.2, PK09855.2_2, PK09865.1, PK09872.1, PK09899.2_2, PK09904.1, PK09909.1, PK09909.1_3, PK09938.3, PK09940.1_2, PK09947.1_4,
PK09979.1_5, PK09992.1, PK09993.5, PK09996.1, PK09998.1_4, PK10003.1, PK10003.1_2, PK10003.2, PK10003.2_2, PK10006.1_2, PK10008.1, PK10031.1, PK10042.1_2, PK10042.1_3, PK10068.3, PK10086.1, PK10092.1, PK10095.1, PK10095.1_2, PK10097.1, PK10102.2, PK10103.1_3, PK10103.2_3, PK10104.1, PK10142.1,
PK10142.2, PK10142.4, PK10151.1_2, PK10156.1, PK10156.1_2, PK10156.1_3, PK10171.1, PK10220.1_2, PK10247.1, PK10282.1_2, PK10284.1, PK10300.1_4, PK10300.5_2, PK10301.1_2, PK10331.1_2, PK10333.2, PK10344.1, PK10344.2, PK10360.2_7, PK10372.1, PK10377.5, PK10399.1, PK10400.1, PK10405.2, PK10463.1_3,
PK10471.1, PK10500.1, PK10503.1, PK10526.1, PK10526.1_2, PK10540.1, PK10540.1_2, PK10551.1, PK10551.1_2, PK10551.2, PK10551.2_2, PK10561.1, PK10615.1, PK10627.1, PK10643.1_3, PK10653.1_3, PK10655.1, PK10658.1, PK10694.1, PK10695.1, PK10708.2, PK10708.2_2, PK10746.1, PK10749.1, PK10749.1_2,
PK10757.1, PK10757.2, PK10764.1, PK10768.1, PK10799.1, PK10811.1, PK10811.1_2, PK10819.1_3, PK10847.1, PK10847.1_2, PK10872.2, PK10875.1_3, PK10882.1, PK10890.1, PK10890.1_2, PK10892.1, PK10905.1_2, PK10905.1_4, PK10929.1, PK10935.4, PK10935.4_2, PK10935.4_3, PK10964.1, PK10968.1_3, PK10976.1,
PK10983.4_15, PK10983.5_17, PK10983.5_23, PK10983.5_32, PK10999.1, PK10999.1_2, PK11000.1, PK11000.1_3, PK11002.1_2, PK11015.1, PK11018.1_11, PK11030.1_3, PK11037.1, PK11037.1_2, PK11039.1_2, PK11039.1_3, PK11074.1, PK11099.1, PK11100.1_3, PK11101.1_5, PK11102.1_3, PK11121.1, PK11121.1_2, PK11126.1, PK11146.1,
PK11146.1_2, PK11158.3, PK11158.3_2, PK11166.6, PK11166.7, PK11166.7_2, PK11199.1, PK11199.3, PK11216.1_3, PK11216.1_5, PK11216.2, PK11216.2_2, PK11232.1, PK11232.1_2, PK11239.1, PK11251.2, PK11263.1, PK11274.1, PK11281.3_2, PK11303.1_2, PK11323.1, PK11323.2, PK11331.1, PK11331.1_2, PK11332.1,
PK11332.1_2, PK11370.1, PK11389.1, PK11395.1, PK11401.2, PK11401.2_2, PK11446.1_5, PK11452.1, PK11467.1, PK11497.1, PK11555.1, PK11558.1, PK11604.1_4, PK11604.1_5, PK11610.1_2, PK11610.1_3, PK11610.2, PK11610.2_3, PK11686.1_2, PK11686.1_4, PK11695.1_4, PK11695.2_3, PK11701.1, PK11701.1_2, PK11729.1_2,
PK11729.1_6, PK11736.1, PK11736.2, PK11763.1_2, PK11775.1_2, PK11796.2_2, PK11806.1, PK11807.1, PK11808.2, PK11808.2_2, PK11810.1, PK11810.2, PK11811.1, PK11812.1, PK11819.1, PK11831.1, PK11834.1_2, PK11843.2_3, PK11843.4, PK11845.1_3, PK11845.2_3, PK11863.1_2, PK11868.1_2, PK11913.1, PK11924.1_2,
PK11956.1, PK11956.1_2, PK11965.1_4, PK11965.4_2, PK11973.1, PK11975.1, PK11980.1_4, PK12017.1, PK12048.2, PK12059.1_2, PK12059.2, PK12069.1, PK12069.1_2, PK12122.1, PK12122.1_2, PK12131.4, PK12131.4_2, PK12131.6, PK12131.6_2, PK12152.1, PK12152.1_3, PK12189.1, PK12235.1_2, PK12246.1, PK12254.1,
PK12254.1_2, PK12254.1_3, PK12268.1_2, PK12273.2, PK12287.1, PK12298.1, PK12298.1_2, PK12298.2, PK12300.1_2, PK12306.1, PK12310.1, PK12314.1_2, PK12338.1, PK12363.1, PK12363.1_2, PK12393.1_2, PK12393.2_2, PK12396.1, PK12396.2, PK12404.1_5, PK12404.1_8, PK12426.1, PK12426.1_2, PK12426.1_3, PK12435.2_2,
PK12435.2_3, PK12439.1_2, PK12485.1_2, PK12486.1, PK12492.1_2, PK12492.1_3, PK12526.1_3, PK12543.1, PK12562.1_4, PK12572.1_3, PK12581.1, PK12628.1, PK12628.2, PK12649.1, PK12680.1_2, PK12694.1_2, PK12695.1, PK12695.1_2, PK12707.3, PK12707.3_2, PK12707.4, PK12717.1_4, PK12719.1, PK12723.2, PK12730.1,
PK12730.1_2, PK12769.2_2, PK12883.1_2, PK12897.1_3, PK12910.1, PK12913.1, PK12927.1_2, PK12932.1_2, PK13004.1, PK13004.1_2, PK13004.1_3, PK13018.1, PK13037.1, PK13040.1, PK13040.1_2, PK13051.1, PK13058.1, PK13062.1, PK13062.1_2, PK13067.1, PK13067.1_2, PK13067.1_3, PK13073.1, PK13111.1_3, PK13111.1_4,
PK13118.1_2, PK13118.2, PK13144.1_2, PK13148.1, PK13163.1_4, PK13163.2_4, PK13164.1_3, PK13181.1, PK13181.1_2, PK13184.1, PK13184.1_2, PK13201.1, PK13218.1, PK13242.1, PK13253.1, PK13253.1_2, PK13271.1_2, PK13275.1_3, PK13280.15, PK13287.1, PK13287.1_3, PK13303.1, PK13303.2, PK13317.1, PK13317.2,
PK13343.1, PK13372.1_2, PK13372.2_2, PK13393.1, PK13432.1, PK13478.1, PK13485.1, PK13487.1, PK13497.1_3, PK13497.1_4, PK13497.1_5, PK13503.1_5, PK13508.1_2, PK13514.1, PK13536.1, PK13540.1, PK13540.2_2, PK13564.1_3, PK13582.2, PK13594.1, PK13608.1, PK13611.1_4, PK13611.1_5, PK13618.1, PK13637.1,
PK13646.1_2, PK13646.1_4, PK13651.1_2, PK13660.1, PK13663.1_2, PK13699.1_2, PK13701.1, PK13701.1_2, PK13729.1_2, PK13743.2, PK13746.1, PK13746.1_2, PK13749.3_2, PK13772.1, PK13784.1, PK13802.1, PK13819.1, PK13823.1, PK13823.1_2, PK13829.1, PK13868.1_2, PK13878.1, PK13906.1, PK13906.1_2, PK13908.1,
PK13922.1_2, PK13944.1, PK13968.1, PK13970.1, PK13980.2, PK13980.2_2, PK13989.1_6, PK14016.1, PK14023.1, PK14023.1_2, PK14023.2, PK14024.1, PK14024.1_2, PK14034.1_6, PK14038.4, PK14069.1_3, PK14080.1, PK14112.1, PK14117.1_3, PK14153.1, PK14183.1, PK14183.1_2, PK14202.1, PK14214.1, PK14230.1,
PK14263.1, PK14263.1_2, PK14272.1, PK14293.1, PK14318.1, PK14318.2, PK14326.1_4, PK14337.1, PK14337.1_2, PK14337.1_3, PK14337.1_4, PK14385.1, PK14388.1, PK14388.1_2, PK14393.1_3, PK14414.1_2, PK14447.1_3, PK14470.1, PK14470.4, PK14481.1, PK14502.1_3, PK14509.1, PK14518.1, PK14530.1, PK14534.1,
PK14534.1_2, PK14534.1_4, PK14534.3, PK14534.3_2, PK14555.1_2, PK14558.1, PK14575.1, PK14588.1_2, PK14617.1, PK14619.1, PK14638.1_2, PK14638.1_4, PK14638.1_7, PK14642.1_2, PK14653.1, PK14679.1, PK14695.1, PK14705.1_2, PK14710.1, PK14710.2, PK14720.1, PK14720.1_2, PK14727.1, PK14748.1_2, PK14748.2_2,
PK14765.2_2, PK14766.1_2, PK14766.1_3, PK14773.1_2, PK14773.1_3, PK14776.1_2, PK14790.1, PK14790.1_2, PK14849.1_2, PK14849.1_3, PK14867.1, PK14877.1, PK14906.1_132, PK14906.1_17, PK14906.1_2, PK14906.1_21, PK14906.1_31, PK14907.1, PK14928.1, PK14933.1_2, PK14979.1, PK14992.1, PK14992.1_2, PK14997.1, PK14997.1_2,
PK15019.1_2, PK15019.1_3, PK15030.1, PK15037.1_2, PK15093.1, PK15093.1_2, PK15150.2_2, PK15185.1_2, PK15188.1, PK15197.1_4, PK15197.1_6, PK15197.2_3, PK15197.2_4, PK15209.1, PK15282.1, PK15288.1, PK15327.1, PK15331.1, PK15331.1_2, PK15363.1_5, PK15383.1_2, PK15386.1_6, PK15390.1_5, PK15390.1_6, PK15393.1,
PK15393.2, PK15400.4, PK15400.4_2, PK15411.1, PK15425.2, PK15434.1_2, PK15463.1, PK15465.2, PK15467.1_2, PK15469.1, PK15471.1, PK15471.1_2, PK15485.1, PK15489.1, PK15491.1_6, PK15491.2_5, PK15505.2, PK15512.1, PK15536.1, PK15537.1, PK15586.1, PK15594.1, PK15594.1_2, PK15602.1, PK15636.1,
PK15649.1, PK15658.1, PK15658.2, PK15705.1, PK15707.1, PK15742.1_2, PK15745.1, PK15770.1_3, PK15770.1_6, PK15805.1_5, PK15811.1_2, PK15811.1_3, PK15815.1, PK15823.1, PK15838.1_3, PK15840.1_2, PK15846.1, PK15848.1, PK15857.1, PK15908.1_2, PK15908.1_3, PK15935.1_2, PK15944.1, PK15949.1_4, PK15949.1_6,
PK15964.1_3, PK15964.1_4, PK15983.3, PK15996.13, PK15996.8, PK16011.1, PK16011.1_2, PK16046.1, PK16073.1_12, PK16073.1_15, PK16073.1_20, PK16078.1_3, PK16098.1_2, PK16098.3, PK16122.1_3, PK16196.1_2, PK16196.1_5, PK16198.1, PK16211.1, PK16218.2, PK16229.1_3, PK16250.4_7, PK16263.1, PK16263.1_2, PK16264.1_2,
PK16286.1, PK16287.1, PK16299.1_105, PK16299.1_138, PK16299.1_154, PK16299.1_204, PK16299.1_239, PK16299.1_254, PK16299.1_262, PK16299.1_271, PK16299.1_290, PK16299.1_312, PK16299.1_333, PK16299.1_50, PK16299.1_64, PK16313.1, PK16329.1_2, PK16366.1, PK16366.1_2, PK16387.1_2, PK16410.1, PK16417.1_2, PK16436.1_2, PK16445.1, PK16445.1_2,
PK16457.1_5, PK16457.1_8, PK16457.2_5, PK16457.2_8, PK16461.1, PK16461.1_2, PK16486.1_6, PK16499.1_2, PK16501.1, PK16511.1, PK16512.1_2, PK16512.2_2, PK16556.1, PK16647.1_2, PK16647.1_3, PK16680.1, PK16690.1, PK16690.1_2, PK16699.1_2, PK16701.1_3, PK16701.1_5, PK16762.1_2, PK16774.1, PK16780.1, PK16783.1_2,
PK16783.1_3, PK16804.1, PK16831.1_2, PK16842.1, PK16845.1_2, PK16862.1, PK16866.1_5, PK16888.1_2, PK16906.2_4, PK16922.1_2, PK16922.1_3, PK16940.1_2, PK16962.1_2, PK16962.1_3, PK16967.1, PK17004.1_2, PK17008.1, PK17016.1_2, PK17016.1_3, PK17023.1_2, PK17024.1, PK17045.1, PK17064.1, PK17077.1_3, PK17077.2_3,
PK17094.1_2, PK17130.1, PK17130.1_2, PK17130.1_3, PK17135.1, PK17136.1, PK17141.1_2, PK17142.1, PK17187.1_2, PK17221.1, PK17221.1_2, PK17224.1, PK17238.1, PK17241.1, PK17262.1, PK17273.2, PK17278.1, PK17278.1_2, PK17278.1_3, PK17313.1_2, PK17313.2, PK17331.1, PK17337.1_2, PK17342.3, PK17343.3,
PK17343.3_2, PK17350.1, PK17353.1, PK17360.1, PK17369.1_45, PK17369.1_75, PK17369.3_8, PK17369.9_20, PK17371.1, PK17377.1, PK17397.1, PK17415.1, PK17415.1_3, PK17415.2, PK17415.2_3, PK17421.1_2, PK17453.1, PK17497.1, PK17508.1, PK17508.1_2, PK17513.1, PK17539.2, PK17539.3, PK17555.1_4, PK17579.1,
PK17579.1_2, PK17612.1, PK17623.1, PK17623.1_2, PK17696.1_3, PK17698.1, PK17707.1_54, PK17707.2_46, PK17711.1_2, PK17730.1, PK17730.1_2, PK17746.1_4, PK17747.1, PK17801.1, PK17819.1, PK17819.1_2, PK17837.1, PK17846.2, PK17846.2_2, PK17872.1_3, PK17872.1_4, PK17874.1_2, PK17874.2, PK17884.1, PK17892.1,
PK17892.1_2, PK17904.1, PK17926.1, PK17926.1_4, PK17978.1, PK17978.1_2, PK17984.1, PK17988.1_4, PK18027.1_5, PK18095.1_2, PK18100.1_4, PK18112.1_2, PK18123.1, PK18134.2, PK18135.1, PK18174.1, PK18174.1_2, PK18211.1, PK18211.1_2, PK18217.1, PK18250.1, PK18250.1_2, PK18250.1_4, PK18285.1_2, PK18295.1_4,
PK18363.1, PK18370.1_2, PK18484.2_2, PK18513.1_2, PK18548.1, PK18548.1_2, PK18556.1_5, PK18563.1, PK18572.1, PK18572.1_3, PK18582.1_2, PK18596.1, PK18600.1_5, PK18645.1_2, PK18666.1, PK18666.1_2, PK18666.1_3, PK18669.1_2, PK18676.1, PK18676.1_2, PK18682.1, PK18682.1_2, PK18778.1, PK18783.1, PK18786.1,
PK18806.1, PK18826.1, PK18838.1_3, PK18903.1_4, PK18933.1_4, PK18971.1, PK18974.1_2, PK18977.1, PK18984.1, PK18996.1, PK18998.1, PK19005.1, PK19005.1_2, PK19017.2, PK19032.1, PK19032.1_2, PK19032.1_3, PK19059.1, PK19099.1_2, PK19099.1_3, PK19126.1, PK19141.1, PK19142.1, PK19145.1_14, PK19145.1_17,
PK19145.1_21, PK19145.2_11, PK19149.1_2, PK19154.1_2, PK19154.2_2, PK19173.3_25, PK19189.1_2, PK19189.1_3, PK19200.1_2, PK19203.1_2, PK19203.1_3, PK19205.1, PK19255.3, PK19310.1, PK19360.1, PK19393.1, PK19393.1_2, PK19448.1, PK19454.1, PK19454.1_4, PK19458.1, PK19461.1, PK19463.1_2, PK19467.1, PK19473.1,
PK19475.1, PK19475.2, PK19507.1, PK19516.1_2, PK19543.1, PK19560.1, PK19560.1_2, PK19589.1, PK19640.1_2, PK19647.1_4, PK19670.1, PK19685.1_2, PK19702.1_2, PK19731.1, PK19736.1_2, PK19736.1_3, PK19751.1, PK19778.1, PK19801.1_3, PK19801.1_4, PK19809.1, PK19853.1, PK19857.1_2, PK19857.1_3, PK19865.1_2,
PK19866.1, PK19866.1_2, PK19881.1_2, PK19900.1, PK19936.1, PK19955.1, PK19957.1, PK19963.1, PK19970.1_2, PK20030.1_2, PK20032.1_2, PK20032.2_4, PK20062.1, PK20080.1, PK20080.1_2, PK20085.1, PK20108.1_2, PK20122.2, PK20122.3, PK20122.3_2, PK20122.3_3, PK20135.1, PK20139.1_2, PK20150.1, PK20169.1,
PK20191.1, PK20200.1_4, PK20219.1, PK20220.1_2, PK20246.1, PK20250.1, PK20250.1_2, PK20256.1, PK20256.1_2, PK20275.1, PK20284.1, PK20285.1, PK20289.1, PK20290.1, PK20290.1_2, PK20378.1_2, PK20378.2, PK20399.1, PK20404.1_2, PK20404.1_4, PK20421.1, PK20424.1, PK20441.1, PK20485.1_2, PK20487.1_2,
PK20490.1, PK20492.1, PK20492.1_2, PK20552.1, PK20613.1, PK20613.1_2, PK20621.1, PK20646.1_2, PK20646.1_3, PK20646.2, PK20646.2_2, PK20658.1, PK20666.1, PK20666.1_2, PK20668.1, PK20683.1_6, PK20683.1_9, PK20747.1, PK20756.1_2, PK20756.1_3, PK20764.1, PK20788.1_2, PK20788.1_3, PK20788.1_4, PK20802.1_2,
PK20802.1_3, PK20839.1, PK20861.1, PK20869.1_3, PK20869.2_3, PK20881.2, PK20927.1, PK20927.1_2, PK20927.1_3, PK20927.1_4, PK20952.1, PK21001.1, PK21011.1_3, PK21012.1, PK21012.2, PK21018.1, PK21018.1_2, PK21038.1, PK21061.1, PK21061.1_2, PK21086.1, PK21092.1, PK21092.1_2, PK21092.1_3, PK21097.1,
PK21097.1_2, PK21104.1, PK21132.1, PK21132.1_2, PK21132.2, PK21132.2_2, PK21149.1, PK21168.1, PK21174.1, PK21177.1, PK21177.2, PK21183.1, PK21191.1_2, PK21191.1_3, PK21200.1, PK21200.1_2, PK21200.2, PK21200.2_2, PK21222.1, PK21238.1, PK21249.1_2, PK21280.1, PK21280.1_2, PK21312.1, PK21371.1,
PK21374.1, PK21420.1, PK21420.4, PK21436.1_4, PK21474.1, PK21494.1, PK21501.1, PK21544.1, PK21559.1, PK21633.1, PK21637.1_3, PK21637.2_3, PK21673.1_3, PK21676.1, PK21687.1, PK21687.2_3, PK21687.3_3, PK21687.4, PK21707.1, PK21733.1, PK21740.1_2, PK21740.1_3, PK21750.1_2, PK21750.1_4, PK21773.1,
PK21794.1, PK21813.1, PK21826.1_2, PK21857.1, PK21864.1, PK21873.1_2, PK21873.1_4, PK21902.1, PK21906.1, PK21932.1, PK21936.1, PK21971.1_4, PK21994.1, PK22009.1_11, PK22071.1, PK22071.1_3, PK22088.1_10, PK22088.1_14, PK22088.1_15, PK22088.1_20, PK22088.1_7, PK22106.1, PK22114.1_5, PK22114.1_6, PK22128.1,
PK22128.1_2, PK22170.1, PK22184.1, PK22184.2, PK22202.1, PK22223.1_2, PK22243.1_2, PK22251.1, PK22259.1, PK22259.1_3, PK22315.2_2, PK22354.1, PK22369.1, PK22369.1_2, PK22386.1_2, PK22393.1, PK22398.1, PK22403.1, PK22414.1_2, PK22418.1_2, PK22423.1, PK22423.1_2, PK22430.1_3, PK22430.1_5, PK22445.1_2,
PK22448.1_3, PK22591.1_2, PK22617.1_2, PK22621.1, PK22641.1_2, PK22674.1, PK22689.1, PK22692.1_2, PK22693.1, PK22704.1, PK22710.1, PK22720.1, PK22744.1, PK22744.1_2, PK22772.1_3, PK22808.1, PK22813.1, PK22860.1, PK22913.1, PK22913.2, PK22920.1, PK22933.1, PK22933.1_2, PK22960.1_2, PK22961.1_3,
PK22967.1_2, PK22968.1, PK22986.1_5, PK23064.1_3, PK23105.1_2, PK23136.1_3, PK23140.1_2, PK23143.1_4, PK23144.1, PK23149.1_2, PK23149.1_3, PK23170.1, PK23170.1_3, PK23186.1, PK23190.1, PK23193.1, PK23208.1_5, PK23247.1_2, PK23251.1, PK23251.1_2, PK23257.1, PK23257.1_2, PK23257.1_3, PK23290.1, PK23291.1,
PK23293.1, PK23299.1_2, PK23299.1_26, PK23299.1_38, PK23299.1_47, PK23362.1, PK23362.1_3, PK23362.1_5, PK23372.1, PK23372.1_2, PK23390.1, PK23409.1, PK23409.1_3, PK23422.1, PK23424.1, PK23424.1_3, PK23466.1, PK23466.1_2, PK23481.1_2, PK23497.1, PK23497.1_2, PK23519.1_2, PK23520.1, PK23520.1_2, PK23526.1,
PK23531.1, PK23531.1_2, PK23538.1_2, PK23550.1_2, PK23551.1, PK23551.1_2, PK23554.1_3, PK23583.1, PK23583.1_2, PK23622.1, PK23631.1, PK23661.1, PK23663.1_3, PK23695.1, PK23695.1_2, PK23699.1, PK23700.1, PK23700.1_2, PK23716.1_3, PK23725.1, PK23745.1, PK23745.1_3, PK23754.1, PK23759.1, PK23776.1,
PK23796.1_2, PK23807.1_4, PK23813.1, PK23836.1_2, PK23836.1_3, PK23871.1, PK23888.1, PK23899.1, PK23899.2, PK23913.1, PK23913.1_2, PK23932.1, PK23943.1, PK23954.1, PK23954.1_2, PK23963.5, PK23963.7, PK23978.1_2, PK23983.1_2, PK23992.1_2, PK23994.1, PK23994.1_2, PK23995.1_2, PK23995.1_3, PK24028.1_2,
PK24056.1, PK24068.1_5, PK24068.4_2, PK24094.1, PK24116.1, PK24116.1_3, PK24153.1_2, PK24159.1, PK24171.1_2, PK24196.1, PK24230.1, PK24262.1, PK24262.1_2, PK24266.1, PK24266.1_2, PK24275.1, PK24275.1_2, PK24322.1_2, PK24365.1, PK24403.1, PK24409.1, PK24414.1, PK24416.1_2, PK24420.1, PK24427.1,
PK24428.2, PK24470.1, PK24529.1, PK24590.1, PK24621.1, PK24621.1_3, PK24630.1_3, PK24640.1_2, PK24640.1_3, PK24648.1, PK24648.1_2, PK24675.1, PK24719.1_2, PK24730.1, PK24746.1_3, PK24762.1, PK24762.1_2, PK24766.1, PK24766.2, PK24783.1, PK24784.1, PK24797.1, PK24810.1_5, PK24827.1, PK24838.1_3,
PK24842.1, PK24842.1_2, PK24850.1, PK24853.1, PK24853.1_2, PK24888.1_4, PK24906.1, PK24948.1, PK24948.1_2, PK24977.1_6, PK25009.1, PK25022.1, PK25120.1, PK25149.1_3, PK25149.1_4, PK25163.1_5, PK25164.1, PK25164.1_2, PK25164.1_3, PK25171.1_2, PK25171.1_5, PK25179.1, PK25186.1, PK25200.1_4, PK25206.1_2,
PK25213.1, PK25249.1, PK25313.1, PK25332.1_3, PK25340.1, PK25340.1_2, PK25340.1_3, PK25344.1_2, PK25348.1, PK25351.1_2, PK25356.1, PK25357.1, PK25360.1, PK25361.1, PK25430.1_2, PK25462.1, PK25462.1_2, PK25482.1, PK25482.1_2, PK25482.1_3, PK25489.1_2, PK25494.1, PK25494.1_2, PK25525.1_2, PK25566.1_2,
PK25577.1, PK25577.1_2, PK25596.1, PK25601.1, PK25601.4, PK25631.1, PK25631.1_2, PK25654.1, PK25658.1_2, PK25662.1, PK25678.1, PK25700.1, PK25719.1, PK25725.1, PK25738.1, PK25738.1_2, PK25757.2, PK25795.1_2, PK25795.1_3, PK25834.1_48, PK25834.1_50, PK25834.1_64, PK25835.1, PK25839.1, PK25839.1_2,
PK25872.1, PK25872.1_2, PK25920.1, PK25933.1, PK25946.1, PK25949.1, PK25988.1, PK25995.1_3, PK25995.1_5, PK26033.1_2, PK26041.1_3, PK26069.1_2, PK26098.1, PK26114.1, PK26114.1_2, PK26120.1, PK26120.1_3, PK26122.1_4, PK26122.1_5, PK26125.1_5, PK26130.1, PK26134.1_3, PK26157.1, PK26235.1, PK26258.1,
PK26303.1, PK26362.1_2, PK26374.1_3, PK26416.1, PK26451.1, PK26455.1, PK26455.1_2, PK26460.1, PK26481.1_2, PK26544.1, PK26605.1_2, PK26608.1, PK26621.1, PK26638.1, PK26640.1_2, PK26642.1, PK26689.1_4, PK26717.1_2, PK26725.1_2, PK26760.1, PK26762.1, PK26779.1, PK26794.1, PK26798.1_3, PK26798.1_4,
PK26805.1_4, PK26813.1, PK26817.1, PK26817.1_2, PK26835.1_3, PK26837.1, PK26879.1, PK26879.1_2, PK26910.1, PK26913.1_2, PK26950.1, PK26968.1, PK26974.1_2, PK26985.1, PK26987.1, PK26992.1, PK27007.1, PK27046.1, PK27046.1_2, PK27050.1_2, PK27061.1_2, PK27070.1_244, PK27070.1_335, PK27078.1, PK27088.1,
PK27090.1, PK27090.1_2, PK27093.1_3, PK27093.1_4, PK27111.1, PK27180.1, PK27180.1_3, PK27183.1_3, PK27208.1, PK27208.1_2, PK27253.1, PK27254.1_2, PK27254.1_3, PK27288.1, PK27288.1_2, PK27322.1, PK27329.1, PK27350.1, PK27352.1, PK27382.1_2, PK27384.1, PK27384.1_2, PK27394.1, PK27414.1_3, PK27431.1_3,
PK27471.1, PK27495.1, PK27531.1, PK27538.1_2, PK27543.1, PK27561.1_3, PK27624.1, PK27624.1_2, PK27629.1, PK27631.1, PK27631.1_2, PK27657.1, PK27670.1, PK27671.1_2, PK27678.1, PK27681.1, PK27686.1, PK27689.1, PK27697.1, PK27717.1, PK27717.1_2, PK27757.1_2, PK27768.1, PK27768.1_2, PK27777.1_2,
PK27796.1_2, PK27811.1_2, PK27871.1, PK27912.1, PK27912.1_2, PK27940.1, PK27960.1, PK27967.1_2, PK27971.1, PK27974.1, PK27974.1_2, PK27976.1, PK28000.1_3, PK28000.1_4, PK28000.1_5, PK28011.1, PK28015.1, PK28015.1_2, PK28015.1_3, PK28017.1, PK28023.1, PK28036.1, PK28052.1, PK28080.1, PK28080.1_2,
PK28112.1, PK28112.1_4, PK28115.1, PK28146.1_2, PK28155.1, PK28159.1_3, PK28167.1, PK28168.1_3, PK28186.1, PK28186.1_2, PK28191.1, PK28231.1, PK28233.1, PK28250.1_4, PK28276.1, PK28324.1, PK28324.1_2, PK28338.1_2, PK28354.1, PK28354.1_2, PK28395.1, PK28395.1_2, PK28408.1, PK28413.1, PK28418.1_22,
PK28446.1, PK28456.1, PK28499.1_2, PK28499.1_3, PK28508.1_4, PK28508.1_6, PK28524.1_2, PK28536.1_3, PK28546.1, PK28621.1_4, PK28621.1_5, PK28652.1, PK28652.1_3, PK28686.1, PK28705.1_2, PK28705.1_3, PK28731.1_4, PK28731.1_5, PK28735.1, PK28789.1, PK28789.1_2, PK28800.1, PK28800.1_2, PK28830.1, PK28830.1_2,
PK28847.1, PK28848.1, PK28848.1_2, PK28858.1, PK28858.1_2, PK28863.1, PK28865.1, PK28913.1_2, PK28921.1, PK29042.1, PK29116.1, PK29187.1, PK29222.1_2, PK29246.1, PK29278.1, PK29280.1, PK29295.1, PK29420.1, PK29420.1_2, PK29441.1, PK29475.1, PK29475.1_2, PK29528.1, PK29539.1, PK29540.1_3,
PK29544.1, PK29544.1_2, PK29572.1, PK29578.1_2, PK29578.1_3, PK29603.1_3, PK29611.1, PK29636.1, PK29647.1_3, PK29661.1, PK29679.1_2, PK29701.1, PK29716.1_3, PK29717.1, PK29748.1, PK29771.1, PK29771.1_2, PK29784.1, PK29786.1, PK29839.1_3, PK29844.1, PK29849.1, PK29849.1_2, PK29857.1_2
